# RNA degradation - Shinella zoogloeoides
KEGG pathway szo03018
Organism: Shinella zoogloeoides (Prokaryotes > Bacteria > Alphaproteobacteria > Shinella)
Derived from the reference map by orthology, which does not show that the pathway is active here.
Class: Genetic Information Processing > Folding, sorting and degradation

Genes
* K8M09_17115: RNA pyrophosphohydrolase [K08311; EC 3.6.1.-]
* K8M09_06555: ribonuclease E/G [K08300; EC 3.1.26.12]
* eno (K8M09_07650): phosphopyruvate hydratase [K01689; EC 4.2.1.11]
* pnp (K8M09_01615): polyribonucleotide nucleotidyltransferase [K00962; EC 2.7.7.8]
* K8M09_12020: DEAD/DEAH box helicase [K11927; EC 5.6.2.7]
* rnr (K8M09_06390): ribonuclease R [K12573; EC 3.1.13.1]
* K8M09_10405: DEAD/DEAH box helicase [K05592; EC 5.6.2.7]
* recQ (K8M09_11290): DNA helicase RecQ [K03654; EC 5.6.2.4]
* rho (K8M09_17285): transcription termination factor Rho [K03628]
* K8M09_06295: ribonuclease J [K12574; EC 3.1.-.-]
* dnaK (K8M09_18250): molecular chaperone DnaK [K04043]
* groL (K8M09_03255): chaperonin GroEL [K04077; EC 5.6.1.7]
* hfq (K8M09_07745): RNA chaperone Hfq [K03666]
* K8M09_04200: RNA degradosome polyphosphate kinase [K00937; EC 2.7.4.1]
* ppk2 (K8M09_00780): polyphosphate kinase 2 [K22468; EC 2.7.4.34]
* K8M09_11655: CCA tRNA nucleotidyltransferase [K00970; EC 2.7.7.19]
